HES5: predicted functional interactions
Reactome functional interaction network. Organism: Homo sapiens.

- HES5 has a predicted functional interaction (classifier score) with ATOH1 (0.89), HEY2 (0.89), HEYL (0.89), SIRT1 (0.93), SOX2 (0.91).